AGORA2 Edwardsiella tarda EIB202: Biotin metabolism
Organism: Edwardsiella tarda EIB202
17 reactions and 10 genes.

1. 8-amino-7-oxononanoate synthase (AOXSr), EC 2.3.1.47
   L-alanine + H+ + Pimeloyl-CoA <-> 8-Amino-7-oxononanoate + CO2 + CoA  (cytosol)

2. adenosylmethionine-8-amino-7-oxononanoate transaminase (AMAOTr), EC 2.6.1.62
   8-Amino-7-oxononanoate + S-Adenosyl-L-methionine <-> S-Adenosyl-4-methylthio-2-oxobutanoate + 7,8-Diaminononanoate  (cytosol)
   Genes: 498217.4.2348.peg

3. dethiobiotin synthase (DBTS), EC 6.3.3.3
   ATP + CO2 + 7,8-Diaminononanoate -> ADP + Dethiobiotin + 3 H+ + phosphate  (cytosol)
   Genes: 498217.4.1584.peg

4. Biotin synthase (BTS4), EC 2.8.1.6
   S-Adenosyl-L-methionine + Dethiobiotin + Sulfur -> Biotin + 5-Deoxyadenosine + H+ + L-methionine  (cytosol)
   Genes: 498217.4.2347.peg

5. Biotin-amide amidohydrolase (BAAH)
   Biotin amide + H2O <-> Biotin + Ammonium  (cytosol)
   Genes: argE or ETAE_RS16285

6. biotin-carboxyl-carrier-protein:carbon-dioxide ligase (ADP-forming) (BTNCLi)
   Holocarboxylase (biotin covalent bound to Lys residue of apoC) + ATP + Bicarbonate -> ADP + Carboxybiotin-carboxyl-carrier protein + H+ + phosphate  (cytosol)
   Genes: (ETAE_RS14610 and ETAE_RS14615 and unknown gene and ETAE_RS00795) or purK

7. Biotinidase (Biotin) (BTND1), EC 3.5.1.12
   Biocytin + H2O -> Biotin + L-lysine  (cytosol)
   Genes: argE or ETAE_RS16285

8. Malonyl-CoA methyltransferase BioC (MALCOAMT), EC 2.1.1.197
   S-Adenosyl-L-methionine + Malonyl-CoA -> S-Adenosyl-L-homocysteine + Malonyl-CoA methyl ester  (cytosol)

9. Malonyl-CoA condensation catalyzed by FabH (MALCOACD)
   H+ + Malonyl-[acyl-carrier protein] + Malonyl-CoA methyl ester -> 3-ketoglutaryl-ACP methyl ester + CO2 + CoA  (cytosol)

10. 3-ketoacyl-ACP-reductase (FabG) (3OAACPR1)
   3-ketoglutaryl-ACP methyl ester + H+ + NADPH -> 3-hydroxyglutaryl-ACP methyl ester + NADP+  (cytosol)

11. 3-hydroxyacyl-ACP-dehydratase (FabZ) (3HACPR1)
   3-hydroxyglutaryl-ACP methyl ester -> Enoylglutaryl-ACP methyl ester + H2O  (cytosol)

12. Enoyl-ACP-reductase (FabI) (EACPR1)
   Enoylglutaryl-ACP methyl ester + H+ + NADPH -> Glutaryl-ACP methyl ester + NADP+  (cytosol)

13. Glutaryl-ACP condensation catalyzed by FabB or FabF (GACPCD)
   Glutaryl-ACP methyl ester + H+ + Malonyl-[acyl-carrier protein] -> 3-ketopimeloyl-ACP methyl ester + acyl carrier protein + CO2  (cytosol)

14. 3-ketoacyl-ACP-reductase (FabG) (3OAACPR2)
   3-ketopimeloyl-ACP methyl ester + H+ + NADPH -> 3-hydroxypimeloyl-ACP methyl ester + NADP+  (cytosol)

15. 3-hydroxyacyl-ACP-dehydratase (FabZ) (3HACPR2)
   3-hydroxypimeloyl-ACP methyl ester -> Enoylpimeloyl-ACP methyl ester + H2O  (cytosol)

16. Enoyl-ACP-reductase (FabI) (EACPR2)
   Enoylpimeloyl-ACP methyl ester + H+ + NADPH -> NADP+ + Pimeloyl-ACP methyl ester  (cytosol)

17. Cleavage of ester from pimeloyl-ACP methyl ester (BioH) (PMACPME), EC 3.1.1.85
   H2O + Pimeloyl-ACP methyl ester -> H+ + methanol + Pimeloyl-ACP  (cytosol)
   Genes: 498217.4.3038_4.peg